MapMan bin: RNA processing > ribonuclease activities > endoribonuclease (RNase Z)
Species: Brassica rapa
Database: MapMan bin assignment (PLAZA 5.0)
Identifier: 16.6.1
Parent bin: RNA processing > ribonuclease activities

Genes assigned to this bin (4):
BraA02t06990Z, BraA06t23416Z, BraA03t13567Z, BraA05t22151Z
